7-cyano-7-deazaguanine biosynthesis in Campylobacter hyointestinalis subsp. hyointestinalis

Class: Purine metabolism. Proteins placed by automatic annotation (unreviewed entries).

Member: 6-carboxytetrahydropterin synthase (EC 4.1.2.50). Genes: ERS686654_01287 (A0A2S5JAW8)
  7,8-dihydroneopterin 3'-triphosphate + H2O = 6-carboxy-5,6,7,8-tetrahydropterin + triphosphate + acetaldehyde + 2 H(+) [RHEA:27966]
Member: 7-carboxy-7-deazaguanine synthase (EC 4.3.99.3). Genes: queE (ERS686654_01285, A0A0S4RX47)
  6-carboxy-5,6,7,8-tetrahydropterin + H(+) = 7-carboxy-7-carbaguanine + NH4(+) [RHEA:27974]
Member: 7-cyano-7-deazaguanine synthase (EC 6.3.4.20). Genes: queC (ERS686654_01518, A0A0S4SRY1)
  7-carboxy-7-carbaguanine + NH4(+) + 2 ATP = 7-cyano-7-carbaguanine + 2 AMP + 2 diphosphate + 2 H(+) [RHEA:27982]
